Photosynthesis > photophosphorylation > photosystem II > photosynthetic acclimation > non-photochemical quenching (NPQ) > qE/qZ-type quenching > regulatory protein (FLAP1)
Capsicum annuum, MapMan bin assignment (PLAZA 5.0)

Identifier: 1.1.1.5.3.1.4
Parent bin: Photosynthesis > photophosphorylation > photosystem II > photosynthetic acclimation > non-photochemical quenching (NPQ) > qE/qZ-type quenching

Genes assigned to this bin (1):
- CAN.G134.169
